Tetrahydrofolate biosynthesis in Legionella massiliensis

Class: Cofactor biosynthesis. Proteins placed by automatic annotation (unreviewed entries).

Sub-pathway: 2-amino-4-hydroxy-6-hydroxymethyl-7,8-dihydropteridine diphosphate from 7,8-dihydroneopterin triphosphate
Step 3 of 4: dihydroneopterin aldolase (EC 4.1.2.25). Genes: folB (BN59_01978, A0A078L0W6)
  7,8-dihydroneopterin = 6-hydroxymethyl-7,8-dihydropterin + glycolaldehyde [RHEA:10540]

Sub-pathway: 7,8-dihydrofolate from 2-amino-4-hydroxy-6-hydroxymethyl-7,8-dihydropteridine diphosphate and 4-aminobenzoate
Step 1 of 2: dihydropteroate synthase (EC 2.5.1.15). Genes: folP (BN59_00206, A0A078KW23)
  (7,8-dihydropterin-6-yl)methyl diphosphate + 4-aminobenzoate = 7,8-dihydropteroate + diphosphate [RHEA:19949]
Step 2 of 2: tetrahydrofolate synthase (EC 6.3.2.17); dihydrofolate synthase (EC 6.3.2.12). Genes: folC (BN59_02668, A0A078L2Y6)
  (6S)-5,6,7,8-tetrahydrofolyl-(gamma-L-Glu)(n) + L-glutamate + ATP = (6S)-5,6,7,8-tetrahydrofolyl-(gamma-L-Glu)(n+1) + ADP + phosphate + H(+) [RHEA:10580]
  7,8-dihydropteroate + L-glutamate + ATP = 7,8-dihydrofolate + ADP + phosphate + H(+) [RHEA:23584]
  (6R)-5,10-methylenetetrahydrofolyl-(gamma-L-Glu)(n) + L-glutamate + ATP = (6R)-5,10-methylenetetrahydrofolyl-(gamma-L-Glu)(n+1) + ADP + phosphate + H(+) [RHEA:51912]
  10-formyltetrahydrofolyl-(gamma-L-Glu)(n) + L-glutamate + ATP = 10-formyltetrahydrofolyl-(gamma-L-Glu)(n+1) + ADP + phosphate + H(+) [RHEA:51904]

Sub-pathway: 5,6,7,8-tetrahydrofolate from 7,8-dihydrofolate
Step 1 of 1: dihydrofolate reductase (EC 1.5.1.3). Genes: dfrA (BN59_00800, A0A078KQ78)
  (6S)-5,6,7,8-tetrahydrofolate + NADP(+) = 7,8-dihydrofolate + NADPH + H(+) [RHEA:15009]

Not placed at a step:
Other members. Genes: folK (BN59_02606, A0A078KZF1)
